# Vesicle trafficking > post-Golgi trafficking > vesicle tethering > RAB-GTPase activities > B-class RAB GTPase

Organism: Capsicum annuum
Source: MapMan bin assignment (PLAZA 5.0)

Genes assigned to this bin (3):
- CAN.G164.11
- CAN.G473.35
- CAN.G585.16

Identifier: 22.3.4.1.2
Parent bin: Vesicle trafficking > post-Golgi trafficking > vesicle tethering > RAB-GTPase activities
